# Methane metabolism - Peribacillus simplex
KEGG pathway bsj00680
Organism: Peribacillus simplex (Prokaryotes > Bacteria > Bacilli > Peribacillus)
Projected from a reference pathway through KEGG orthologs, so not all of it need apply to this organism.
Class: Metabolism > Energy metabolism

Methane is metabolized principally by methanotrophs and methanogens in the global carbon cycle. Methanotrophs consume methane as the only source of carbon, while methanogens produce methane as a metabolic byproduct. Methylotrophs, which are microorganisms that can obtain energy for growth by oxidizing one-carbon compounds, such as methanol and methane, are situated between methanotrophs and methanogens. Methanogens can obtain energy for growth by converting a limited number of substrates to methane under anaerobic conditions. Three types of methanogenic pathways are known: CO2 to methane, methanol to methane, and acetate to methane. Methanogens use 2-mercaptoethanesulfonate (CoM; coenzyme M) as the terminal methyl carrier in methanogenesis and have four enzymes for CoM biosynthesis. Coenzyme B-Coenzyme M heterodisulfide reductase (Hdr), requiring for the final reaction steps of methanogenic pathway, is divided into two types: cytoplasmic HdrABC in most methanogens and membrane-bound HdrED in Methanosarcina species. In methanotrophs and methyltrophs methane is oxidized to form formaldehyde, which is at the diverging point for further oxidation to CO2 for energy source and assimilation for biosynthesis. There are three pathways that convert formaldehyde to C2 or C3 compounds: serine pathway, ribulose monophosphate pathway, and xylulose monophosphate pathway. The first two pathways are found in prokaryotes and the third is found in yeast. As a special case of methylotrophs, various amines can be used as carbon sources in trimethylamine metabolism.

## Serine biosynthesis, glycerate-3P => serine (module M00020, complete in this genome)
1. 3-Phospho-D-glycerate => 3-Phosphonooxypyruvate. 3-Phospho-D-glycerate + NAD+ <=> 3-Phosphonooxypyruvate + NADH + H+ (R01513, EC 1.1.1.95). Catalysed by D-3-phosphoglycerate dehydrogenase / 2-oxoglutarate reductase: UP17_15600, UP17_20245.
2. 3-Phosphonooxypyruvate => O-Phospho-L-serine. O-Phospho-L-serine + 2-Oxoglutarate <=> 3-Phosphonooxypyruvate + L-Glutamate (R04173, EC 2.6.1.52). Catalysed by phosphoserine aminotransferase: UP17_05585.
3. O-Phospho-L-serine => L-Serine. O-Phospho-L-serine + H2O <=> L-Serine + Orthophosphate (R00582, EC 3.1.3.3). Catalysed by phosphoserine phosphatase: UP17_04105.

## Formaldehyde assimilation, ribulose monophosphate pathway (module M00345, partly present)
1. D-Ribulose 5-phosphate + Formaldehyde => D-arabino-Hex-3-ulose 6-phosphate. Reaction R05338. No gene is listed for this step.
2. D-arabino-Hex-3-ulose 6-phosphate => D-Fructose 6-phosphate. Reaction R05339. No gene is listed for this step.
3. D-Fructose 6-phosphate => D-Fructose 1,6-bisphosphate. ATP + D-Fructose 6-phosphate <=> ADP + D-Fructose 1,6-bisphosphate (R00756, EC 2.7.1.11). Catalysed by 6-phosphofructokinase 1: UP17_18195.
4. D-Fructose 1,6-bisphosphate <=> D-Glyceraldehyde 3-phosphate. D-Fructose 1,6-bisphosphate <=> Glycerone phosphate + D-Glyceraldehyde 3-phosphate (R01068, EC 4.1.2.13). Catalysed by fructose-bisphosphate aldolase, class II: UP17_24285.

## Further reactions
* Glycine => L-Serine. 5,10-Methylenetetrahydrofolate + Glycine + H2O <=> Tetrahydrofolate + L-Serine (R00945, EC 2.1.2.1). Catalysed by glycine hydroxymethyltransferase: UP17_24200, glyA (UP17_11865).
* 2-Phospho-D-glycerate <=> Phosphoenolpyruvate. 2-Phospho-D-glycerate <=> Phosphoenolpyruvate + H2O (R00658, EC 4.2.1.11). Catalysed by enolase 1/2/3: eno (UP17_23455).
* Oxaloacetate => (S)-Malate. (S)-Malate + NAD+ <=> Oxaloacetate + NADH + H+ (R00342, EC 1.1.1.37). Catalysed by malate dehydrogenase: UP17_18150.
* Acetate <=> Acetyl phosphate. ATP + Acetate <=> ADP + Acetyl phosphate (R00315, EC 2.7.2.1). Catalysed by acetate kinase: UP17_18300.
* Acetyl phosphate <=> Acetyl-CoA. Acetyl-CoA + Orthophosphate <=> CoA + Acetyl phosphate (R00230, EC 2.3.1.8). Catalysed by phosphate acetyltransferase: eutD (UP17_24420).
* Acetate <=> Acetyl-CoA. ATP + Acetate + CoA <=> AMP + Diphosphate + Acetyl-CoA (R00235, EC 6.2.1.1). Catalysed by acetyl-CoA synthetase: UP17_18385, UP17_18440.
* (2R)-3-Sulfolactate => 3-Sulfopyruvate. (2R)-3-Sulfolactate + NAD+ <=> 3-Sulfopyruvate + NADH + H+ (R07136, EC 1.1.1.37). Catalysed by malate dehydrogenase: UP17_18150.
* D-Fructose 1,6-bisphosphate => D-Fructose 6-phosphate. D-Fructose 1,6-bisphosphate + H2O <=> D-Fructose 6-phosphate + Orthophosphate (R00762, EC 3.1.3.11). Catalysed by fructose-1,6-bisphosphatase II: glpX (UP17_24270).
* L-Serine => 5,10-Methylenetetrahydromethanopterin. L-Serine + 5,6,7,8-Tetrahydromethanopterin <=> 5,10-Methylenetetrahydromethanopterin + Glycine + H2O (R09099, EC 2.1.2.1). Catalysed by glycine hydroxymethyltransferase: UP17_24200, glyA.
* 2-Phospho-D-glycerate <=> 3-Phospho-D-glycerate (R01518, EC 5.4.2.11, 5.4.2.12). Catalysed by 2,3-bisphosphoglycerate-dependent phosphoglycerate mutase: UP17_21190; 2,3-bisphosphoglycerate-independent phosphoglycerate mutase: UP17_23460.
* Formate => CO2. Formate + NAD+ <=> H+ + CO2 + NADH (R00519, EC 1.17.1.9). Catalysed by formate dehydrogenase major subunit: UP17_23400.
* Coenzyme F420 => Coenzyme F420-3. ATP + Coenzyme F420 + L-Glutamate <=> ADP + Coenzyme F420-3 + Orthophosphate (R09401, EC 6.3.2.32). Catalysed by gamma-F420-2:alpha-L-glutamate ligase: UP17_17620.
* S-(Hydroxymethyl)glutathione => S-Formylglutathione. S-(Hydroxymethyl)glutathione + NAD+ <=> S-Formylglutathione + NADH + H+ (R06983, EC 1.1.1.284). Catalysed by S-(hydroxymethyl)glutathione dehydrogenase / alcohol dehydrogenase: UP17_13880.

## Modules complete in this genome
* Serine biosynthesis, glycerate-3P => serine (M00020)
